Valine, leucine and isoleucine biosynthesis in Mycobacterium simulans
Subsystem of 627089.4 (emmamglass/ProbioticsAndWomensHealth), a genome-scale metabolic model of Mycobacterium simulans. It holds 17 reactions and 17 genes.
The model file names no subsystems; reactions are grouped by the subsystem or pathway that their identifiers have in BiGG, VMH, KEGG or MetaCyc, so a group may be only a fragment of its pathway.
The model names genes by KEGG entries, such as mli:MULP_05245. These are probably homologs, not this organism's own genes.

reaction | equation | compartment | EC | gene rule | PMID
rxn30334_c: (S)-2-acetolactate pyruvate-lyase (carboxylating) | 2 Pyruvate + H+ => CO2 + (2S)-2-hydroxy-2-methyl-3-oxobutanoate | cytosol | 2.2.1.6, 4.1.3.18 | mli:MULP_05245 or mkn:MKAN_00315 or mkn:MKAN_23525 or myo:OEM_48650 or patr:EV46_07220 or mhad:B586_19915 or mkn:MKAN_23530 or mfj:MFLOJ_25170 or mcz:BN45_70128 | -
rxn35351_c: (R)-2,3-Dihydroxy-3-methylbutanoate:NADP+ oxidoreductase (isomerizing) | NADPH + H+ + (2S)-2-hydroxy-2-methyl-3-oxobutanoate <=> (2R)-2,3-dihydroxy-3-methylbutanoate + NADP | cytosol | 1.1.1.86 | mkn:MKAN_23535 | -
rxn35527_c: (R)-2,3-Dihydroxy-3-methylbutanoate hydro-lyase | (2R)-2,3-dihydroxy-3-methylbutanoate => H2O + 3-Methyl-2-oxobutanoate | cytosol | 4.2.1.9 | mkn:MKAN_16375 | -
rxn30151_c: 2-Isopropylmalate Synthase | 3-Methyl-2-oxobutanoate + H2O + Acetyl-CoA => CoA + H+ + 2-Isopropylmalate | cytosol | 2.3.3.13, 4.1.3.12 | psni:NIBR502771_14650 or mce:MCAN_37321 | -
rxn27543_c: Isopropylmalate Isomerase | 2-Isopropylmalate <=> H2O + 2-Isopropylmaleate | cytosol | 4.2.1.33 | mul:MUL_1969 or mpa:MAP_3026c | -
rxn33015_c: Isopropylmalate Isomerase | 3-Isopropylmalate <=> 2-Isopropylmaleate + H2O | cytosol | 4.2.1.33 | mul:MUL_1969 or mpa:MAP_3026c | -
rxn29946_c: Valine--Pyruvate Aminotransferase | Pyruvate + L-Valine <=> L-Alanine + 3-Methyl-2-oxobutanoate | cytosol | 2.6.1.66 | mhad:B586_00640 | -
rxn32500_c: (S)-2-Acetolactate methylmutase | (2S)-2-hydroxy-2-methyl-3-oxobutanoate <=> 2-Oxo-3-hydroxyisovalerate | cytosol | 1.1.1.86, 5.4.99.3 | mkn:MKAN_23535 | -
rxn31783_c: (R)-2,3-Dihydroxy-3-methylbutanoate:NADP+ oxidoreductase | NADP + 2,3-Dihydroxy-isovalerate <=> NADPH + H+ + 2-Oxo-3-hydroxyisovalerate | cytosol | 1.1.1.86 | mkn:MKAN_23535 | -
rxn32196_c: (R)-2-Methylmalate Hydro-Lyase | D-Citramalate <=> H2O + Citraconate | cytosol | 4.2.1.35 | mul:MUL_1969 or mpa:MAP_3026c | -
rxn33387_c: 2-methylmaleate hydratase | Citraconate + H2O <=> D-erythro-3-Methylmalate | cytosol | - | mul:MUL_1969 or mpa:MAP_3026c | -
rxn32091_c: (2R,3S)-3-methylmalate:NAD+ oxidoreductase | NAD + D-erythro-3-Methylmalate => NADH + CO2 + 2-Oxobutyrate | cytosol | 1.1.1.85 | mhad:B586_15670 | -
rxn27667_c: Acetolactate Synthase | Pyruvate + H+ + 2-Oxobutyrate <=> CO2 + 2-Aceto-2-hydroxybutanoate | cytosol | 2.2.1.6 | mli:MULP_05245 or mkn:MKAN_00315 or mkn:MKAN_23525 or myo:OEM_48650 or patr:EV46_07220 or mhad:B586_19915 or mkn:MKAN_23530 or mfj:MFLOJ_25170 or mcz:BN45_70128 | -
rxn32798_c: (S)-2-Aceto-2-hydroxybutanoate:NADP+ oxidoreductase (isomerizing) | 2-Aceto-2-hydroxybutanoate <=> (R)-3-Hydroxy-3-methyl-2-oxopentanoate | cytosol | 1.1.1.86, 5.4.99.3 | mkn:MKAN_23535 | -
rxn31982_c: (R)-2,3-Dihydroxy-3-methylpentanoate:NADP+ oxidoreductase | 2,3-Dihydroxy-3-methylvalerate + NADP <=> NADPH + H+ + (R)-3-Hydroxy-3-methyl-2-oxopentanoate | cytosol | 1.1.1.86 | mkn:MKAN_23535 | -
rxn37956_c: (2R,3S)-3-isopropylmalate:NAD+ oxidoreductase | NAD + 3-Isopropylmalate <=> 2-isopropyl-3-oxosuccinate + NADH + H+ | cytosol | 1.1.1.85 | mhad:B586_15670 | -
rxn27818_c: Dihydroxy-Acid Dehydratase | 2,3-Dihydroxy-3-methylvalerate => H2O + 3MOP | cytosol | 4.2.1.9 | mkn:MKAN_16375 | -